One subsystem of EMBL GEMs Cupriavidus basilensis 4G11, a genome-scale metabolic model of Cupriavidus basilensis 4G11: 3 reactions and 3 genes.
The model file names no subsystems; reactions are grouped by the subsystem or pathway that their identifiers have in BiGG, VMH, KEGG or MetaCyc, so a group may be only a fragment of its pathway.

- ATP + Deoxycytidine -> ADP + DCMP + H+ in the cytosol. Deoxycytidine kinase (EC 2.7.1.145, 2.7.1.213, 2.7.1.74), no gene assigned.
- ATP + Deoxyinosine -> ADP + DIMP in the cytosol. Deoxyinosine kinase, encoded by WP_043349396.1.
- 2 H2O + O2 + Urate -> Allantoin + CO2 + Hydrogen peroxide in the cytosol. Uricase (EC 1.7.3.3), encoded by WP_043344655.1 or WP_043344662.1.

Genes: WP_043349396.1, WP_043344655.1, WP_043344662.1

Subsystem: Nucleotides and nucleic acids